2591848.3 (emmamglass/ProbioticsAndWomensHealth): Folate biosynthesis
Organism: Tsukamurella sputi
13 reactions and 17 genes.
The model file names no subsystems; reactions are grouped by the subsystem or pathway that their identifiers have in BiGG, VMH, KEGG or MetaCyc, so a group may be only a fragment of its pathway.
Gene identifiers with a prefix, such as mtuh:I917_06110, appear to be sequence matches in KEGG and can belong to other species.

1. Molybdenum Cofactor Biosynthesis Protein 1 (rxn24829_c), EC 4.1.99.18
   H2O + GTP -> 8-amino-2,12,12-trihydroxy-4,4a,5a,6,9,10,11,11a,12,12a-decahydro-[1,3,2]dioxaphosphinino[4',5':5,6]pyrano[3,2-g]pteridine 2-oxide + PPi + H+  (cytosol)
   Genes: mtuh:I917_06110 or tsm:ASU32_04420

2. Aminodeoxychorismate Synthase (rxn20499_c), EC 2.6.1.85
   Chorismate + L-Glutamine <-> ADC + L-Glutamate  (cytosol)
   Genes: rha:RHA1_ro06665 or nae:BHE16_10515 or tsm:ASU32_00130 or tsm:ASU32_05305

3. 7,8-dihydrofolate synthetase (rxn19488_c), EC 6.3.2.12, 6.3.2.17
   ATP + L-Glutamate + Dihydropteroate -> ADP + Phosphate + H+ + Dihydrofolate  (cytosol)
   Genes: tsm:ASU32_08305

4. Aminodeoxychorismate Lyase (rxn19071_c), EC 4.1.3.38
   ADC -> Pyruvate + H+ + ABEE  (cytosol)
   Genes: tsm:ASU32_20365

5. (2-amino-4-hydroxy-7,8-dihydropteridin-6-yl)methyl-diphosphate:4-aminobenzoate 2-amino-4-hydroxydihydropteridine-6-methenyltransferase (rxn30380_c), EC 2.5.1.15
   ABEE + 2-Amino-4-hydroxy-6-hydroxymethyl-7-8-dihydropteridinediphosphate -> Dihydropteroate + PPi  (cytosol)
   Genes: tsm:ASU32_02945 or tsm:ASU32_06600

6. 2-Amino-4-hydroxy-6-hydroxymethyl-7,8-dihydropteridine:4- (rxn30369_c), EC 2.5.1.15
   ABEE + 6-hydroxymethyl dihydropterin <-> H2O + Dihydropteroate  (cytosol)
   Genes: tsm:ASU32_02945 or tsm:ASU32_06600

7. Gtp 8,9-Hydrolase (rxn00302_c), EC 3.5.4.16
   H2O + GTP -> Formamidopyrimidine nucleoside triphosphate + H+  (cytosol)
   Genes: tsm:ASU32_02940 or lhf:JCM16775_0489

8. Formamidopyrimidine Nucleoside Triphosphate Amidohydrolase (rxn03419_c), EC 3.5.4.16
   H2O + Formamidopyrimidine nucleoside triphosphate <-> 2,5-Diaminopyrimidine nucleoside triphosphate + Formate + H+  (cytosol)
   Genes: tsm:ASU32_02940 or lhf:JCM16775_0489

9. 2,5-Diaminopyrimidine Nucleoside Triphosphate Mutase (rxn03421_c), EC 3.5.4.16
   2,5-Diaminopyrimidine nucleoside triphosphate <-> 2,5-Diamino-6-(5'-triphosphoryl-3',4'-trihydroxy-2'-oxopentyl)- amino-4-oxopyrimidine  (cytosol)
   Genes: tsm:ASU32_02940 or lhf:JCM16775_0489

10. 2-Amino-4-Hydroxy-6-(Erythro-1,2,3-Trihydroxypropyl) Dihydropteridine Triphosphate Hydrolase (rxn03174_c), EC 3.5.4.16
   2,5-Diamino-6-(5'-triphosphoryl-3',4'-trihydroxy-2'-oxopentyl)- amino-4-oxopyrimidine -> 7,8-Dihydroneopterin 3'-triphosphate + H2O  (cytosol)
   Genes: tsm:ASU32_02940 or lhf:JCM16775_0489

11. 2-Amino-4-Hydroxy-6-(Erythro-1,2,3-Trihydroxypropyl) Dihydropteridine Triphosphate Phosphohydrolase (Alkaline Optimum) (rxn03167_c), EC 3.1.3.1
   3 H2O + 7,8-Dihydroneopterin 3'-triphosphate -> Dihydroneopterin + 3 Phosphate + 2 H+  (cytosol)
   Genes: tsm:ASU32_22690 or tsm:ASU32_08465 or llm:llmg_1854

12. Dihydroneopterin Aldolase (rxn30368_c), EC 4.1.2.25
   Dihydroneopterin <-> Glycolaldehyde + 6-hydroxymethyl dihydropterin  (cytosol)
   Genes: tsm:ASU32_02950

13. 2-amino-4-hydroxy-6-hydroxymethyldihydropteridine diphosphokinase (rxn30396_c), EC 2.7.6.3
   6-hydroxymethyl dihydropterin + ATP <-> 2-Amino-4-hydroxy-6-hydroxymethyl-7-8-dihydropteridinediphosphate + AMP + 2 H+  (cytosol)
   Genes: tsm:ASU32_02955

Genes: mtuh:I917_06110, tsm:ASU32_04420, rha:RHA1_ro06665, nae:BHE16_10515, tsm:ASU32_00130, tsm:ASU32_05305, tsm:ASU32_02955, tsm:ASU32_02945, tsm:ASU32_06600, tsm:ASU32_02940, lhf:JCM16775_0489, tsm:ASU32_22690, tsm:ASU32_08465, llm:llmg_1854, tsm:ASU32_20365, tsm:ASU32_08305, tsm:ASU32_02950